eugenol and isoeugenol biosynthesis

Organism: Citrus sinensis
Source: SweetorangeCyc enzyme list, placed on PMN pathways by enzyme name (computationally predicted pathway/genome database)

Reaction steps:
1. coniferyl alcohol + acetyl-CoA => coniferyl acetate + coenzyme A (EC 2.3.1.224; RXN-9244)
   enzyme: coniferyl alcohol acetyltransferase, encoded by ORANGE1.1G012180M.G, ORANGE1.1G011528M.G, ORANGE1.1G035783M.G, ORANGE1.1G039950M.G
2. coniferyl acetate + NADPH => isoeugenol + acetate + NADP+ (EC 1.1.1.319; RXN-9246)
   enzyme: Cb-isoeugenol synthase, encoded by ORANGE1.1G046878M.G, ORANGE1.1G037506M.G
3. coniferyl acetate + NADPH => eugenol + acetate + NADP+ (EC 1.1.1.318; RXN-9245)
   enzyme: eugenol synthase, encoded by ORANGE1.1G025054M.G, ORANGE1.1G038413M.G, ORANGE1.1G036292M.G, ORANGE1.1G043777M.G, ORANGE1.1G039623M.G, ORANGE1.1G045943M.G, ORANGE1.1G021596M.G, ORANGE1.1G046779M.G, ORANGE1.1G024396M.G
   enzyme: Eugenol synthase, encoded by ORANGE1.1G021737M.G, ORANGE1.1G044721M.G, ORANGE1.1G040431M.G
   follows step 1

Genes (18): ORANGE1.1G012180M.G, ORANGE1.1G011528M.G, ORANGE1.1G035783M.G, ORANGE1.1G039950M.G, ORANGE1.1G046878M.G, ORANGE1.1G037506M.G, ORANGE1.1G025054M.G, ORANGE1.1G021737M.G, ORANGE1.1G038413M.G, ORANGE1.1G036292M.G, ORANGE1.1G043777M.G, ORANGE1.1G044721M.G, ORANGE1.1G039623M.G, ORANGE1.1G045943M.G, ORANGE1.1G021596M.G, ORANGE1.1G040431M.G, ORANGE1.1G046779M.G, ORANGE1.1G024396M.G

Identifier: PWY-5859
Pathway class: Cinnamate Biosynthesis
Linked pathways: coniferyl alcohol -> phenylpropanoid biosynthesis
Evidence in the reference record: computational

Summary (from the reference record of this pathway):
Eugenol and isoeugenol are scent volatiles of the phenylpropene type that plants emit as attractants and in defense. The phenylpropenes have a phenyl ring with a propenyl side chain derived from coumaryl, coniferyl and sinapyl alcohol which precursors of the lignin biosynthetic pathway [PMID 17912370]. Eugenol has been in the forefront of the spice trade since ancient times, the food-preserving and analgesic properties of eugenol-rich clove has led discoveries of new nations and trade routes. The characteristic scent of basil plant is due to the volatile eugenol, produced by the enzyme eugenol synthase [PMID 17912370]. The antimicrobial properties of neutrophils are shown to be inhibited by eugenol [PMID 18215676]. Different plants emit them in combinations of varying amounts which imparts the distinctive aromas of flowers, in Clarkia the flowers emit an equal mixture of eugenol and isogenol giving them strong scents [PMID 18208524] and in Petunia the flowers emit more isoeugenol and small amounts of eugenol having odor similar to freshly cut herbs. The emission of these scent volatiles are diurnal in Petunia, the maximum being at midnight [PMID 17241449].
